Lelliottia_amnigena_S34_bc34_testmultiplegenomes (TheMEMOLab/SalmonMicrobialGenomeAtlas_SMGA): Glutamate metabolism
Organism: Lelliottia amnigena
9 reactions and 23 genes.

1. glutamate racemase, EC 5.1.1.3
   D-Glutamate ⇌ L-glutamate  (cytosol)
   Genes: Lelliottia_amnigena_S34_bc34__testmultiplegenomes.RAST.CDS.4651

2. 4-aminobutyrate transaminase
   4-Aminobutanoate + 2-Oxoglutarate ⇌ L-glutamate + Succinic semialdehyde  (cytosol)
   Genes: Lelliottia_amnigena_S34_bc34__testmultiplegenomes.RAST.CDS.4432 or Lelliottia_amnigena_S34_bc34__testmultiplegenomes.RAST.CDS.4433

3. L-Alanine Transaminase, EC 2.6.1.2
   2-Oxoglutarate + L-alanine ⇌ L-glutamate + Pyruvate  (cytosol)
   Genes: Lelliottia_amnigena_S34_bc34__testmultiplegenomes.RAST.CDS.3061 or Lelliottia_amnigena_S34_bc34__testmultiplegenomes.RAST.CDS.2988

4. Glutamine Synthetase, EC 6.3.1.2
   ATP + L-glutamate + Ammonium → ADP + L-glutamine + H+ + phosphate  (cytosol)
   Genes: Lelliottia_amnigena_S34_bc34__testmultiplegenomes.RAST.CDS.4759 or Lelliottia_amnigena_S34_bc34__testmultiplegenomes.RAST.CDS.4760

5. glutaminase, EC 1.4.1.13, 1.4.7.1, 3.5.1.2
   L-glutamine + H2O → L-glutamate + Ammonium  (cytosol)
   Genes: (Lelliottia_amnigena_S34_bc34__testmultiplegenomes.RAST.CDS.1578 or Lelliottia_amnigena_S34_bc34__testmultiplegenomes.RAST.CDS.1577 or Lelliottia_amnigena_S34_bc34__testmultiplegenomes.RAST.CDS.1576) or (Lelliottia_amnigena_S34_bc34__testmultiplegenomes.RAST.CDS.5610 or Lelliottia_amnigena_S34_bc34__testmultiplegenomes.RAST.CDS.5608 or Lelliottia_amnigena_S34_bc34__testmultiplegenomes.RAST.CDS.5609) or Lelliottia_amnigena_S34_bc34__testmultiplegenomes.RAST.CDS.5607

6. glutamate dehydrogenase (NADP), EC 1.4.1.13, 1.4.1.3, 1.4.1.4
   L-glutamate + H2O + NADP+ ⇌ 2-Oxoglutarate + H+ + NADPH + Ammonium  (cytosol)
   Genes: (Lelliottia_amnigena_S34_bc34__testmultiplegenomes.RAST.CDS.4133 or Lelliottia_amnigena_S34_bc34__testmultiplegenomes.RAST.CDS.4134 or Lelliottia_amnigena_S34_bc34__testmultiplegenomes.RAST.CDS.4135 or Lelliottia_amnigena_S34_bc34__testmultiplegenomes.RAST.CDS.4137 or Lelliottia_amnigena_S34_bc34__testmultiplegenomes.RAST.CDS.4132 or Lelliottia_amnigena_S34_bc34__testmultiplegenomes.RAST.CDS.4136) or Lelliottia_amnigena_S34_bc34__testmultiplegenomes.RAST.CDS.4138 or Lelliottia_amnigena_S34_bc34__testmultiplegenomes.RAST.CDS.942

7. L-Glutamate:NADP+ oxidoreductase (transaminating)
   2 L-glutamate + NADP+ ⇌ 2-Oxoglutarate + L-glutamine + H+ + NADPH  (cytosol)
   Genes: Lelliottia_amnigena_S34_bc34__testmultiplegenomes.RAST.CDS.4138 and (Lelliottia_amnigena_S34_bc34__testmultiplegenomes.RAST.CDS.4134 or Lelliottia_amnigena_S34_bc34__testmultiplegenomes.RAST.CDS.4133 or Lelliottia_amnigena_S34_bc34__testmultiplegenomes.RAST.CDS.4135 or Lelliottia_amnigena_S34_bc34__testmultiplegenomes.RAST.CDS.4137 or Lelliottia_amnigena_S34_bc34__testmultiplegenomes.RAST.CDS.4132 or Lelliottia_amnigena_S34_bc34__testmultiplegenomes.RAST.CDS.4136)

8. (S)-1-pyrroline-5-carboxylate:NADP+ oxidoreductase
   1-Pyrroline-5-carboxylate + 2 H2O + NADP+ ⇌ L-glutamate + H+ + NADPH  (cytosol)
   Genes: Lelliottia_amnigena_S34_bc34__testmultiplegenomes.RAST.CDS.711

9. 1-pyrroline-5-carboxylate dehydrogenase, EC 1.2.1.88, 1.5.1.12
   L-Glutamate 5-semialdehyde + H2O + NAD+ → L-glutamate + 2 H+ + NADH  (cytosol)
   Genes: Lelliottia_amnigena_S34_bc34__testmultiplegenomes.RAST.CDS.711

Genes: Lelliottia_amnigena_S34_bc34__testmultiplegenomes.RAST.CDS.4432, Lelliottia_amnigena_S34_bc34__testmultiplegenomes.RAST.CDS.4433, Lelliottia_amnigena_S34_bc34__testmultiplegenomes.RAST.CDS.3061, Lelliottia_amnigena_S34_bc34__testmultiplegenomes.RAST.CDS.2988, Lelliottia_amnigena_S34_bc34__testmultiplegenomes.RAST.CDS.4759, Lelliottia_amnigena_S34_bc34__testmultiplegenomes.RAST.CDS.4760, Lelliottia_amnigena_S34_bc34__testmultiplegenomes.RAST.CDS.4133, Lelliottia_amnigena_S34_bc34__testmultiplegenomes.RAST.CDS.4134, Lelliottia_amnigena_S34_bc34__testmultiplegenomes.RAST.CDS.4135, Lelliottia_amnigena_S34_bc34__testmultiplegenomes.RAST.CDS.4137, Lelliottia_amnigena_S34_bc34__testmultiplegenomes.RAST.CDS.4132, Lelliottia_amnigena_S34_bc34__testmultiplegenomes.RAST.CDS.4136, Lelliottia_amnigena_S34_bc34__testmultiplegenomes.RAST.CDS.4138, Lelliottia_amnigena_S34_bc34__testmultiplegenomes.RAST.CDS.942, Lelliottia_amnigena_S34_bc34__testmultiplegenomes.RAST.CDS.1578, Lelliottia_amnigena_S34_bc34__testmultiplegenomes.RAST.CDS.1577, Lelliottia_amnigena_S34_bc34__testmultiplegenomes.RAST.CDS.1576, Lelliottia_amnigena_S34_bc34__testmultiplegenomes.RAST.CDS.5610, Lelliottia_amnigena_S34_bc34__testmultiplegenomes.RAST.CDS.5608, Lelliottia_amnigena_S34_bc34__testmultiplegenomes.RAST.CDS.5609, Lelliottia_amnigena_S34_bc34__testmultiplegenomes.RAST.CDS.5607, Lelliottia_amnigena_S34_bc34__testmultiplegenomes.RAST.CDS.4651, Lelliottia_amnigena_S34_bc34__testmultiplegenomes.RAST.CDS.711